# Multi-process regulation > phosphatidylinositol and inositol phosphate system > biosynthesis > inositol phosphate kinase activities > inositol polyphosphate kinase (ITPK)

Organism: Spirodela polyrhiza
Source: MapMan bin assignment (PLAZA 5.0)

Genes assigned to this bin (4):
- Spipo11G0010100
- Spipo30G0005100
- Spipo9G0022900
- Spipo2G0107600

Identifier: 27.5.1.5.3
Parent bin: Multi-process regulation > phosphatidylinositol and inositol phosphate system > biosynthesis > inositol phosphate kinase activities
